Redox homeostasis > thiol-based redox regulation > thioredoxin activities > plastidial thioredoxin (WCRKC)
Sorghum bicolor, MapMan bin assignment (PLAZA 5.0)

Identifier: 10.4.3.9
Parent bin: Redox homeostasis > thiol-based redox regulation > thioredoxin activities

Genes assigned to this bin (2):
- LOC8055317 (thioredoxin-like 3-2, chloroplastic)
- LOC110434338 (thioredoxin-like 3-1, chloroplastic)
